Organism: Pseudonocardia cypriaca. Proteins placed by automatic annotation (unreviewed entries).

Member: purine-nucleoside phosphorylase (EC 2.4.2.1). Genes: FB388_6500 (A0A543FN18)
  a purine 2'-deoxy-D-ribonucleoside + phosphate = a purine nucleobase + 2-deoxy-alpha-D-ribose 1-phosphate [RHEA:36431]

Pathway: purine nucleoside salvage (purine metabolism) in Pseudonocardia cypriaca.
